Phosphotransferase system (PTS) - Vibrio aquimaris
KEGG pathway vaq02060
Organism: Vibrio aquimaris (Prokaryotes > Bacteria > other Gammaproteobacteria > Vibrio)
Genes are placed on KEGG's reference pathway by orthology. The organism may not use every step.
Only part of this genome's gene assignments is listed here.
Class: Environmental Information Processing > Membrane transport

The phosphoenolpyruvate (PEP)-dependent phosphotransferase system (PTS) is a major mechanism used by bacteria for uptake of carbohydrates, particularly hexoses, hexitols, and disaccharides, where the source of energy is from PEP. The PTS consists of two general components, enzyme I (EI) and histidine phosphocarrier protein (HPr), and of membrane-bound sugar specific permeases (enzymes II). Each enzyme II (EII) complex consists of one or two hydrophobic integral membrane domains (domains C and D) and two hydrophilic domains (domains A and B). EII complexes may exist as distinct proteins or as a single multidomain protein. The PTS catalyzes the uptake of carbohydrates and their conversion into their respective phosphoesters during transport. There are four successive phosphoryl transfers in the PTS. Initial autophosphorylation of EI, using PEP as a substrate, is followed by transfer of the phosphoryl group from EI to HPr. EIIA catalyzes the self-phosphoryl transfer from HPr after which the phosphoryl group is transferred to histidine or cysteine residues of EIIB. The sugar is transported through the membrane-bound EIIC and is phosphorylated by the appropriate sugar-specific EIIB.

Interactions and regulation (reference wiring, genes placed by orthology):
- D-Glucose is linked to crr (relation type not given).
- crr is linked to D-Glucose 6-phosphate (relation type not given).
- ptsH activates crr, ptsG2, the complex of treB + crr and ptsG1 by phosphorylation.
- ptsG1 is linked to D-Glucose 6-phosphate (relation type not given).
- ptsG2 is linked to N-Acetyl-D-glucosamine 6-phosphate (relation type not given).
- crr is linked to Maltose 6'-phosphate/D-Glucose 6-phosphate (relation type not given).
- crr is linked to Arbutin 6-phosphate/Salicin 6-phosphate/6-Phospho-beta-D-glucosyl-(1,4)-D-glucose (relation type not given).
- crr is linked to N-Acetylmuramic acid 6-phosphate (relation type not given).
- The complex of treB + crr is linked to alpha,alpha'-Trehalose 6-phosphate (relation type not given).
- lacC is linked to beta-D-Fructose 1,6-bisphosphate (relation type not given).
- N-Acetyl-D-glucosamine is linked to ptsG2 (relation type not given).
- Maltose/D-Glucose is linked to crr (relation type not given).
- D-Glucose/D-Glucoside is linked to ptsG1 (relation type not given).
- ptsI1 activates ptsO by phosphorylation.
- ptsO activates ptsN by phosphorylation.
- Arbutin/Salicin/Cellobiose is linked to crr (relation type not given).
- Nitrogen is linked to ptsN (relation type not given).
- alpha,alpha-Trehalose is linked to the complex of treB + crr (relation type not given).
- N-Acetylmuramate is linked to crr (relation type not given).

Genes:
- lacC (FIV01_05785): Tagatose-6-phosphate kinase [K00882; EC 2.7.1.56]
- crr (FIV01_03630): sugar PTS system EIIA component [K02777; EC 2.7.1.-]
- ptsH (FIV01_03645): phosphocarrier protein HPr [K02784]
- ptsG2 (FIV01_10985): PTS system glucose-specific EIICBA component [K02804; EC 2.7.1.193]
- ptsN (FIV01_12990): nitrogen PTS system EIIA component [K02806; EC 2.7.1.-]
- treB (FIV01_03480): PTS system trehalose-specific EIIBC component [K02819; EC 2.7.1.201]
- ptsI1 (FIV01_02605): Phosphoenolpyruvate-protein phosphotransferase [K08484; EC 2.7.3.9]
- ptsO (FIV01_13000): phosphocarrier protein NPr [K08485]
- ptsG1 (FIV01_09825): PTS system glucose-specific EIICBA component [K20118; EC 2.7.1.199]
